RNA biosynthesis > transcriptional regulation > transcription factor (NAC)
Helianthus annuus, MapMan bin assignment (PLAZA 5.0)

Identifier: 15.5.17
Parent bin: RNA biosynthesis > transcriptional regulation

Genes assigned to this bin (155):
HanXRQChr01g0010161, HanXRQChr01g0010241, HanXRQChr01g0024001, HanXRQChr01g0024011, HanXRQChr01g0024891, HanXRQChr01g0025451, HanXRQChr02g0034201, HanXRQChr02g0038981, HanXRQChr02g0047691, HanXRQChr02g0048171, HanXRQChr02g0048351, HanXRQChr02g0049621, HanXRQChr02g0051591, HanXRQChr02g0054331, HanXRQChr02g0054381, HanXRQChr02g0055931, HanXRQChr02g0057551, HanXRQChr02g0057591, HanXRQChr03g0060931, HanXRQChr03g0070611, HanXRQChr03g0071311, HanXRQChr03g0079621, HanXRQChr03g0079641, HanXRQChr03g0083181, HanXRQChr03g0085281,
HanXRQChr03g0085841, HanXRQChr03g0087891, HanXRQChr04g0104881, HanXRQChr04g0104891, HanXRQChr04g0113811, HanXRQChr04g0116831, HanXRQChr04g0120061, HanXRQChr04g0125171, HanXRQChr05g0134561, HanXRQChr05g0140421, HanXRQChr05g0150751, HanXRQChr05g0154941, HanXRQChr05g0155651, HanXRQChr05g0156601, HanXRQChr05g0160511, HanXRQChr05g0160581, HanXRQChr05g0160641, HanXRQChr05g0162521, HanXRQChr06g0166721, HanXRQChr06g0174051, HanXRQChr06g0183491, HanXRQChr07g0186441, HanXRQChr07g0186481, HanXRQChr07g0186771, HanXRQChr07g0191381,
HanXRQChr07g0192311, HanXRQChr07g0199011, HanXRQChr07g0199371, HanXRQChr07g0205871, HanXRQChr08g0209731, HanXRQChr08g0210041, HanXRQChr08g0210571, HanXRQChr08g0210751, HanXRQChr08g0218211, HanXRQChr08g0218221, HanXRQChr08g0232351, HanXRQChr08g0232781, HanXRQChr08g0236361, HanXRQChr09g0238471, HanXRQChr09g0254281, HanXRQChr09g0256501, HanXRQChr09g0263921, HanXRQChr09g0263981, HanXRQChr09g0264691, HanXRQChr09g0265311, HanXRQChr09g0265531, HanXRQChr09g0268481, HanXRQChr10g0278711, HanXRQChr10g0279671, HanXRQChr10g0280881,
HanXRQChr10g0282211, HanXRQChr10g0284011, HanXRQChr10g0294821, HanXRQChr10g0302591, HanXRQChr10g0316301, HanXRQChr10g0318961, HanXRQChr11g0322751, HanXRQChr11g0326531, HanXRQChr11g0327521, HanXRQChr11g0327541, HanXRQChr11g0334961, HanXRQChr11g0336031, HanXRQChr11g0336051, HanXRQChr11g0337681, HanXRQChr12g0355191, HanXRQChr12g0357431, HanXRQChr12g0362081, HanXRQChr12g0362161, HanXRQChr12g0362371, HanXRQChr12g0365741, HanXRQChr12g0369221, HanXRQChr12g0372671, HanXRQChr12g0386181, HanXRQChr13g0390351, HanXRQChr13g0395091,
HanXRQChr13g0397171, HanXRQChr13g0397761, HanXRQChr13g0399701, HanXRQChr13g0401081, HanXRQChr13g0404391, HanXRQChr13g0407241, HanXRQChr13g0407321, HanXRQChr13g0407401, HanXRQChr13g0407411, HanXRQChr13g0414381, HanXRQChr13g0416701, HanXRQChr13g0419761, HanXRQChr13g0420641, HanXRQChr13g0420651, HanXRQChr13g0420661, HanXRQChr13g0420671, HanXRQChr14g0432731, HanXRQChr14g0438031, HanXRQChr14g0439651, HanXRQChr14g0441301, HanXRQChr14g0443401, HanXRQChr14g0451181, HanXRQChr14g0455801, HanXRQChr14g0455811, HanXRQChr14g0461451,
HanXRQChr15g0467741, HanXRQChr15g0471111, HanXRQChr15g0474211, HanXRQChr15g0476501, HanXRQChr15g0481421, HanXRQChr15g0482081, HanXRQChr15g0486051, HanXRQChr15g0487841, HanXRQChr15g0490171, HanXRQChr15g0495411, HanXRQChr15g0496991, HanXRQChr16g0503141, HanXRQChr16g0508531, HanXRQChr16g0512551, HanXRQChr16g0516661, HanXRQChr16g0519011, HanXRQChr16g0531061, HanXRQChr16g0531071, HanXRQChr16g0532331, HanXRQChr17g0534181, HanXRQChr17g0540521, HanXRQChr17g0540531, HanXRQChr17g0540541, HanXRQChr17g0543751, HanXRQChr17g0545991,
HanXRQChr17g0547571, HanXRQChr17g0548601, HanXRQChr17g0552261, HanXRQChr17g0564191, HanXRQChr17g0568801
